A KEGG organism pathway
Organism: Macaca thibetana thibetana (Pere David's macaque) (Eukaryotes > Animals > Mammals > Primates)
Projected from a reference pathway through KEGG orthologs, so not all of it need apply to this organism.

[Reactions]
- Phosphatidylcholine => Linoleate. Phosphatidylcholine + H2O <=> 1-Acyl-sn-glycero-3-phosphocholine + Linoleate (R07064, EC 3.1.1.4). Catalysed by secretory phospholipase A2: PLA2G1B (126930703), PLA2G10 (126944542), PLA2G12A (126954950), PLA2G2F (126956237), PLA2G2D (126956382), PLA2G2C (126956433), PLA2G2A (126956447), PLA2G2E (126956452), PLA2G5 (126956471), PLA2G12B (126962529), PLA2G3 (126963932); phospholipase B1, membrane-associated: PLB1 (126933846); cytosolic phospholipase A2: PLA2G4C (126943448), PLA2G4A (126950100), PLA2G4D (126959281), PLA2G4F (126959808), PLA2G4E (126959810), PLA2G4B (126959812); calcium-independent phospholipase A2: PLA2G6 (126963704); HRAS-like suppressor 3: PLAAT2 (126935619), PLAAT3 (126935620).
- Linoleate => (9Z,11E)-(13S)-13-Hydroperoxyoctadeca-9,11-dienoic acid. Linoleate + Oxygen <=> (9Z,11E)-(13S)-13-Hydroperoxyoctadeca-9,11-dienoic acid (R03626, EC 1.13.11.33). Catalysed by arachidonate 15-lipoxygenase: ALOX15 (126939685).
- Linoleate => 9(10)-EpOME. Linoleate + Oxygen + NADPH + H+ <=> 9(10)-EpOME + NADP+ + H2O (R07055, EC 1.14.14.1, 1.14.14.-). Catalysed by cytochrome P450 family 1 subfamily A2: 126959999; cytochrome P450 family 2 subfamily C: 126962035, 126962036; cytochrome P450 family 2 subfamily E1: 126963293, 126963295; cytochrome P450 family 2 subfamily J: 126962785; cytochrome P450 family 3 subfamily A4: 126950475; cytochrome P450 family 2 subfamily C8: 126962030, 126962037; cytochrome P450 family 2 subfamily C9: 126962028, 126962032.
- Linoleate => 12(13)-EpOME. Linoleate + Oxygen + NADPH + H+ <=> 12(13)-EpOME + NADP+ + H2O (R07056, EC 1.14.14.1, 1.14.14.-). Catalysed by cytochrome P450 family 1 subfamily A2: 126959999; cytochrome P450 family 2 subfamily C: 126962035, 126962036; cytochrome P450 family 2 subfamily E1: 126963293, 126963295; cytochrome P450 family 2 subfamily J: 126962785; cytochrome P450 family 3 subfamily A4: 126950475; cytochrome P450 family 2 subfamily C8: 126962030, 126962037; cytochrome P450 family 2 subfamily C9: 126962028, 126962032.

[Compounds on the reference map, across all species]
Phosphatidylcholine; Arachidonate; Linoleate; Dihomo-gamma-linolenate; Rumenic acid; (9Z,11E)-(13S)-13-Hydroperoxyoctadeca-9,11-dienoic acid; (6Z,9Z,12Z)-Octadecatrienoic acid; Crepenynate; (9Z,12Z)-(11S)-11-Hydroperoxyoctadeca-9,12-dienoic acid; (7S,8S)-DiHODE; 13(S)-HODE; 13-OxoODE; 9-OxoODE; 9(S)-HODE; 9(10)-EpOME; 12(13)-EpOME; 9(S)-HPODE; 9,10-DHOME; 12,13-DHOME; 8(R)-HPODE; 12,13-Epoxy-9-hydroxy-10-octadecenoate; 9,12,13-TriHOME; 9,10-Epoxy-13-hydroxy-11-octadecenoate; 9,10,13-TriHOME; 9,10-12,13-Diepoxyoctadecanoate; 9,10-Dihydroxy-12,13-epoxyoctadecanoate; (8E,10R,12Z)-10-Hydroperoxy-8,12-octadecadienoate; 5S,8R-DiHODE; (9Z,11E)-12-[(1E)-Hex-1-en-1-yloxy]dodeca-9,11-dienoic acid

The pathway described above: Linoleic acid metabolism - Macaca thibetana thibetana (Pere David's macaque)
KEGG pathway mthb00591
Class: Metabolism > Lipid metabolism

[Related pathways]
- Arachidonic acid metabolism
